Nonribosomal peptide structures - Lactobacillus apis
KEGG pathway lapi01054
Organism: Lactobacillus apis (Prokaryotes > Bacteria > Bacilli > Lactobacillus)
The steps and any description are KEGG's general ones. This genome's genes are matched to them by orthology.
Only part of this genome's gene assignments is listed here.
Class: Metabolism > Metabolism of terpenoids and polyketides

## Genes
- DKL56_00980: aspartate racemase [K01779; EC 5.1.1.13]
